Pathway: Vitamin B6 metabolism - Lentzea sp. JNUCC 0626
KEGG pathway lent00750
Organism: Lentzea sp. JNUCC 0626 (Prokaryotes > Bacteria > Actinomycetota > Lentzea)
Derived from the reference map by orthology, which does not show that the pathway is active here.
Only part of this genome's gene assignments is listed here.
Class: Metabolism > Metabolism of cofactors and vitamins

Reactions:
  D-Ribose 5-phosphate + D-Glyceraldehyde 3-phosphate + L-Glutamine => Pyridoxal phosphate. D-Ribose 5-phosphate + D-Glyceraldehyde 3-phosphate + L-Glutamine <=> Pyridoxal phosphate + L-Glutamate + 3 H2O + Orthophosphate (R10089, EC 4.3.3.6). Catalysed by pyridoxal 5'-phosphate synthase pdxS subunit: pdxS (JNUCC0626_49225).
